EMBL GEMs Desulfitobacterium metallireducens DSM 15288 853 15A: Transport, Inner Membrane
Organism: Desulfitobacterium metallireducens DSM 15288 853 15A
77 reactions and 33 genes.
The model file names no subsystems; reactions are grouped by the subsystem or pathway that their identifiers have in BiGG, VMH, KEGG or MetaCyc, so a group may be only a fragment of its pathway.

1. 1,2 diacylglycerol transport via flipping (periplasm to cytoplasm, n-C14:1) (12DGR141tipp)
   1,2-Diacyl-sn-glycerol (ditetradec-7-enoyl, n-C14:1) [periplasm] -> 1,2-Diacyl-sn-glycerol (ditetradec-7-enoyl, n-C14:1) [cytosol]

2. 1,2 diacylglycerol transport via flipping (periplasm to cytoplasm, n-C16:0) (12DGR160tipp)
   1,2-Diacyl-sn-glycerol (dihexadecanoyl, n-C16:0) [periplasm] -> 1,2-Diacyl-sn-glycerol (dihexadecanoyl, n-C16:0) [cytosol]

3. 1,2 diacylglycerol transport via flipping (periplasm to cytoplasm, n-C18:0) (12DGR180tipp)
   1,2-Diacyl-sn-glycerol (dioctadecanoyl, n-C18:0) [periplasm] -> 1,2-Diacyl-sn-glycerol (dioctadecanoyl, n-C18:0) [cytosol]

4. 2-Acyl-sn-glycero-3-phosphatidate (n-C12:0) transporter via facilitated diffusion (periplasm) (2AGPA120tipp)
   2-dodecanoyl-sn-glycerol 3-phosphate [periplasm] -> 2-dodecanoyl-sn-glycerol 3-phosphate [cytosol]

5. 2-Acyl-sn-glycero-3-phosphatidate (n-C18:1) transporter via facilitated diffusion (periplasm) (2AGPA181tipp)
   2-octadec-11-enoyl-sn-glycerol 3-phosphate [periplasm] -> 2-octadec-11-enoyl-sn-glycerol 3-phosphate [cytosol]

6. 2-Acyl-sn-glycero-3-phosphoethanolamine (n-C14:1) transporter via facilitated diffusion (periplasm) (2AGPE141tipp)
   2-Acyl-sn-glycero-3-phosphoethanolamine (n-C14:1) [periplasm] -> 2-Acyl-sn-glycero-3-phosphoethanolamine (n-C14:1) [cytosol]

7. 2-Acyl-sn-glycero-3-phosphoglycerol (n-C12:0) transporter via facilitated diffusion (periplasm) (2AGPG120tipp)
   2-Acyl-sn-glycero-3-phosphoglycerol (n-C12:0) [periplasm] -> 2-Acyl-sn-glycero-3-phosphoglycerol (n-C12:0) [cytosol]

8. 2-Acyl-sn-glycero-3-phosphoglycerol (n-C14:1) transporter via facilitated diffusion (periplasm) (2AGPG141tipp)
   2-Acyl-sn-glycero-3-phosphoglycerol (n-C14:1) [periplasm] -> 2-Acyl-sn-glycero-3-phosphoglycerol (n-C14:1) [cytosol]

9. 2-Acyl-sn-glycero-3-phosphoglycerol (n-C16:0) transporter via facilitated diffusion (periplasm) (2AGPG160tipp)
   2-Acyl-sn-glycero-3-phosphoglycerol (n-C16:0) [periplasm] -> 2-Acyl-sn-glycero-3-phosphoglycerol (n-C16:0) [cytosol]

10. 2-Acyl-sn-glycero-3-phosphoglycerol (n-C18:1) transporter via facilitated diffusion (periplasm) (2AGPG181tipp)
   2-Acyl-sn-glycero-3-phosphoglycerol (n-C18:1) [periplasm] -> 2-Acyl-sn-glycero-3-phosphoglycerol (n-C18:1) [cytosol]

11. H+/Isovalerate symport (periplasm) (3MBt2pp)
   H+ [periplasm] + 3-Methylbutanoic acid [periplasm] -> H+ [cytosol] + 3-Methylbutanoic acid [cytosol]

12. Adenine transport via proton symport (reversible) (periplasm) (ADEt2rpp)
   Adenine [periplasm] + H+ [periplasm] <-> Adenine [cytosol] + H+ [cytosol]
   Genes: WP_006716660.1

13. D-alanyl-D-alanine (DalaDala) transport via ABC system (periplasm) (ALAALAabcpp)
   ATP [cytosol] + H2O [cytosol] + D-Alanyl-D-alanine [periplasm] -> ADP [cytosol] + D-Alanyl-D-alanine [cytosol] + H+ [cytosol] + Phosphate [cytosol]
   Genes: WP_006715702.1 and WP_006715703.1 and WP_006715704.1 and WP_006715705.1 and WP_006715706.1

14. L-arginine transport via ABC system (periplasm) (ARGabcpp), EC 3.6.3.21
   ATP [cytosol] + H2O [cytosol] + L-Arginine [periplasm] -> ADP [cytosol] + L-Arginine [cytosol] + H+ [cytosol] + Phosphate [cytosol]
   Genes: WP_006716855.1 and WP_041484315.1

15. Arsenite transporter via sodium antiport (periplasm) (ASO3t4pp)
   Arsenite [cytosol] + Sodium [periplasm] -> Sodium [cytosol] + Arsenite [periplasm]
   Genes: WP_006715239.1

16. Arsenite efflux via ATP hydrolysis (periplasm) (ASO3t8pp), EC 3.6.3.16
   Arsenite [cytosol] + ATP [cytosol] + H2O [cytosol] -> ADP [cytosol] + H+ [cytosol] + Phosphate [cytosol] + Arsenite [periplasm]
   Genes: WP_006718981.1

17. Benzoate transport in via proton symport (periplasm) (BZt1pp)
   H+ [periplasm] + Benzoate [periplasm] -> H+ [cytosol] + Benzoate [cytosol]
   Genes: WP_006717688.1

18. L-Cysteinylglycine (Cys-Gly) transport via ABC system (periplasm) (CGLYabcpp)
   ATP [cytosol] + H2O [cytosol] + Cys-Gly [periplasm] -> ADP [cytosol] + Cys-Gly [cytosol] + H+ [cytosol] + Phosphate [cytosol]
   Genes: WP_006715702.1 and WP_006715703.1 and WP_006715704.1 and WP_006715705.1 and WP_006715706.1

19. CO2 transporter via diffusion (periplasm) (CO2tpp)
   CO2 [periplasm] <-> CO2 [cytosol]
   Genes: none (spontaneous)

20. L-cysteine uptake via ABC system (periplasm) (CYSabcpp), EC 3.6.3.21
   ATP [cytosol] + H2O [cytosol] + L-Cysteine [periplasm] -> ADP [cytosol] + L-Cysteine [cytosol] + H+ [cytosol] + Phosphate [cytosol]
   Genes: WP_006718515.1 and WP_025248833.1 and WP_041484315.1

21. D-lactate transport via proton symport (periplasm) (D_LACt2pp)
   H+ [periplasm] + D-Lactate [periplasm] <-> H+ [cytosol] + D-Lactate [cytosol]
   Genes: WP_006716174.1

22. Ethanol reversible transport via diffusion (periplasm) (ETOHtrpp)
   Ethanol [periplasm] <-> Ethanol [cytosol]
   Genes: none (spontaneous)

23. Iron (II) transport via ABC system (GTP) (periplasm) (FE2Gabcpp)
   GTP [cytosol] + H2O [cytosol] + Fe2+ [periplasm] -> Fe2+ [cytosol] + GDP [cytosol] + H+ [cytosol] + Phosphate [cytosol]
   Genes: WP_006715845.1

24. Iron (III) transport via ABC system (GTP) (periplasm) (FE3Gabcpp)
   GTP [cytosol] + H2O [cytosol] + Fe3+ [periplasm] -> Fe3+ [cytosol] + GDP [cytosol] + H+ [cytosol] + Phosphate [cytosol]
   Genes: WP_006715845.1

25. D-galacturonate transport via proton symport, reversible (periplasm) (GALURt2rpp)
   D-Galacturonate [periplasm] + H+ [periplasm] <-> D-Galacturonate [cytosol] + H+ [cytosol]
   Genes: WP_006716138.1

26. D-glucuronate transport via proton symport, reversible (periplasm) (GLCURt2rpp)
   D-Glucuronate [periplasm] + H+ [periplasm] <-> D-Glucuronate [cytosol] + H+ [cytosol]
   Genes: WP_006716138.1

27. Glycolate transport via proton symport, reversible (periplasm) (GLYCLTt2rpp)
   Glycolate [periplasm] + H+ [periplasm] <-> Glycolate [cytosol] + H+ [cytosol]
   Genes: WP_006716174.1

28. Glycerol transport via channel (periplasm) (GLYCtpp)
   Glycerol [cytosol] <-> Glycerol [periplasm]
   Genes: none (spontaneous)

29. Guanine transport in via proton symport (periplasm) (GUAt2pp)
   Guanine [periplasm] + H+ [periplasm] -> Guanine [cytosol] + H+ [cytosol]
   Genes: WP_006716660.1

30. H2O transport via diffusion (periplasm) (H2Otpp)
   H2O [periplasm] <-> H2O [cytosol]
   Genes: none (spontaneous)

31. Hexanoate transport via proton symport, reversible (periplasm) (HEXt2rpp)
   H+ [periplasm] + Hexanoate (n-C6:0) [periplasm] <-> H+ [cytosol] + Hexanoate (n-C6:0) [cytosol]

32. L-histidine transport via ABC system (periplasm) (HISabcpp), EC 3.6.3.21
   ATP [cytosol] + H2O [cytosol] + L-Histidine [periplasm] -> ADP [cytosol] + H+ [cytosol] + L-Histidine [cytosol] + Phosphate [cytosol]
   Genes: WP_006716855.1 and WP_041484315.1

33. L-histidine reversible transport via proton symport (periplasm) (HISt2rpp)
   H+ [periplasm] + L-Histidine [periplasm] <-> H+ [cytosol] + L-Histidine [cytosol]
   Genes: WP_006715003.1

34. 3-(3-hydroxyphenyl)propionate transport via proton symport, reversible (periplasm) (HPPPNt2rpp)
   3-(3-hydroxy-phenyl)propionate [periplasm] + H+ [periplasm] <-> 3-(3-hydroxy-phenyl)propionate [cytosol] + H+ [cytosol]
   Genes: WP_006715277.1

35. Hypoxanthine transport in via proton symport (periplasm) (HXANt2pp)
   H+ [periplasm] + Hypoxanthine [periplasm] -> H+ [cytosol] + Hypoxanthine [cytosol]
   Genes: WP_006716660.1

36. Na+/myo-inositol symporter (periplasm) (INOSTt4pp)
   Myo-Inositol [periplasm] + Sodium [periplasm] -> Myo-Inositol [cytosol] + Sodium [cytosol]
   Genes: WP_006717161.1

37. L-lactate reversible transport via proton symport (periplasm) (L_LACt2rpp)
   H+ [periplasm] + L-Lactate [periplasm] <-> H+ [cytosol] + L-Lactate [cytosol]
   Genes: WP_006716174.1

38. L-lysine transport via ABC system (periplasm) (LYSabcpp), EC 3.6.3.21
   ATP [cytosol] + H2O [cytosol] + L-Lysine [periplasm] -> ADP [cytosol] + H+ [cytosol] + L-Lysine [cytosol] + Phosphate [cytosol]
   Genes: WP_006716855.1 and WP_041484315.1

39. Melibiose transport in via antiport (periplasm) (MELIBt3ipp)
   Melibiose [cytosol] + H+ [periplasm] -> H+ [cytosol] + Melibiose [periplasm]

40. Methanol reversible transport via diffusion (periplasm) (MEOHtrpp)
   Methanol [periplasm] <-> Methanol [cytosol]
   Genes: none (spontaneous)

41. Methanesulfonate transport via ABC system (periplasm) (MSO3abcpp)
   ATP [cytosol] + H2O [cytosol] + Methanesulfonate [periplasm] -> ADP [cytosol] + H+ [cytosol] + Methanesulfonate [cytosol] + Phosphate [cytosol]
   Genes: WP_006718047.1 and WP_006718048.1 and WP_041484284.1

42. Phosphatidate transport via ABC system (n-C14:1, periplasm) (PA141abcpp)
   ATP [cytosol] + H2O [cytosol] + 1,2-ditetradec-7-enoyl-sn-glycerol 3-phosphate [cytosol] -> ADP [cytosol] + H+ [cytosol] + Phosphate [cytosol] + 1,2-ditetradec-7-enoyl-sn-glycerol 3-phosphate [periplasm]
   Genes: WP_006716961.1

43. Phosphatidate transport via ABC system (n-C16:0, periplasm) (PA160abcpp)
   ATP [cytosol] + H2O [cytosol] + 1,2-dihexadecanoyl-sn-glycerol 3-phosphate [cytosol] -> ADP [cytosol] + H+ [cytosol] + Phosphate [cytosol] + 1,2-dihexadecanoyl-sn-glycerol 3-phosphate [periplasm]
   Genes: WP_006716961.1

44. Phosphatidylethanolamine transport via ABC system (n-C12:0, periplasm) (PE120abcpp)
   ATP [cytosol] + H2O [cytosol] + Phosphatidylethanolamine (didodecanoyl, n-C12:0) [cytosol] -> ADP [cytosol] + H+ [cytosol] + Phosphate [cytosol] + Phosphatidylethanolamine (didodecanoyl, n-C12:0) [periplasm]
   Genes: WP_006716961.1 or WP_006716962.1

45. Phosphatidylethanolamine transport via ABC system (n-C14:0, periplasm) (PE140abcpp)
   ATP [cytosol] + H2O [cytosol] + Phosphatidylethanolamine (ditetradecanoyl, n-C14:0) [cytosol] -> ADP [cytosol] + H+ [cytosol] + Phosphate [cytosol] + Phosphatidylethanolamine (ditetradecanoyl, n-C14:0) [periplasm]
   Genes: WP_006716961.1

46. Phosphatidylethanolamine transport via ABC system (n-C14:1, periplasm) (PE141abcpp)
   ATP [cytosol] + H2O [cytosol] + Phosphatidylethanolamine (ditetradec-7-enoyl, n-C14:1) [cytosol] -> ADP [cytosol] + H+ [cytosol] + Phosphate [cytosol] + Phosphatidylethanolamine (ditetradec-7-enoyl, n-C14:1) [periplasm]
   Genes: WP_006716961.1

47. Phosphatidylethanolamine transport via ABC system (n-C16:0, periplasm) (PE160abcpp)
   ATP [cytosol] + H2O [cytosol] + Phosphatidylethanolamine (dihexadecanoyl, n-C16:0) [cytosol] -> ADP [cytosol] + H+ [cytosol] + Phosphate [cytosol] + Phosphatidylethanolamine (dihexadecanoyl, n-C16:0) [periplasm]
   Genes: WP_006716961.1 or WP_006716962.1

48. Phosphatidylethanolamine transport via ABC system (n-C16:1, periplasm) (PE161abcpp)
   ATP [cytosol] + H2O [cytosol] + Phosphatidylethanolamine (dihexadec-9enoyl, n-C16:1) [cytosol] -> ADP [cytosol] + H+ [cytosol] + Phosphate [cytosol] + Phosphatidylethanolamine (dihexadec-9enoyl, n-C16:1) [periplasm]
   Genes: WP_006716961.1 or WP_006716962.1

49. Phosphatidylethanolamine transport via ABC system (n-C18:0, periplasm) (PE180abcpp)
   ATP [cytosol] + H2O [cytosol] + Phosphatidylethanolamine (dioctadecanoyl, n-C18:0) [cytosol] -> ADP [cytosol] + H+ [cytosol] + Phosphate [cytosol] + Phosphatidylethanolamine (dioctadecanoyl, n-C18:0) [periplasm]
   Genes: WP_006716961.1 or WP_006716962.1

50. Phosphatidylethanolamine transport via ABC system (n-C18:1, periplasm) (PE181abcpp)
   ATP [cytosol] + H2O [cytosol] + Phosphatidylethanolamine (dioctadec-11-enoyl, n-C18:1) [cytosol] -> ADP [cytosol] + H+ [cytosol] + Phosphate [cytosol] + Phosphatidylethanolamine (dioctadec-11-enoyl, n-C18:1) [periplasm]
   Genes: WP_006716961.1 or WP_006716962.1

51. Phosphatidylglycerol transport via ABC system (n-C12:0, periplasm) (PG120abcpp)
   ATP [cytosol] + H2O [cytosol] + Phosphatidylglycerol (didodecanoyl, n-C12:0) [cytosol] -> ADP [cytosol] + H+ [cytosol] + Phosphate [cytosol] + Phosphatidylglycerol (didodecanoyl, n-C12:0) [periplasm]
   Genes: WP_006716961.1

52. Phosphatidylglycerol transport via ABC system (n-C14:0, periplasm) (PG140abcpp)
   ATP [cytosol] + H2O [cytosol] + Phosphatidylglycerol (ditetradecanoyl, n-C14:0) [cytosol] -> ADP [cytosol] + H+ [cytosol] + Phosphate [cytosol] + Phosphatidylglycerol (ditetradecanoyl, n-C14:0) [periplasm]
   Genes: WP_006716961.1

53. Phosphatidylglycerol transport via ABC system (n-C14:1, periplasm) (PG141abcpp)
   ATP [cytosol] + H2O [cytosol] + Phosphatidylglycerol (ditetradec-7-enoyl, n-C14:1) [cytosol] -> ADP [cytosol] + H+ [cytosol] + Phosphate [cytosol] + Phosphatidylglycerol (ditetradec-7-enoyl, n-C14:1) [periplasm]
   Genes: WP_006716961.1

54. Phosphatidylglycerol transport via ABC system (n-C16:0, periplasm) (PG160abcpp)
   ATP [cytosol] + H2O [cytosol] + Phosphatidylglycerol (dihexadecanoyl, n-C16:0) [cytosol] -> ADP [cytosol] + H+ [cytosol] + Phosphate [cytosol] + Phosphatidylglycerol (dihexadecanoyl, n-C16:0) [periplasm]
   Genes: WP_006716961.1

55. Phosphatidylglycerol transport via ABC system (n-C18:0, periplasm) (PG180abcpp)
   ATP [cytosol] + H2O [cytosol] + Phosphatidylglycerol (dioctadecanoyl, n-C18:0) [cytosol] -> ADP [cytosol] + H+ [cytosol] + Phosphate [cytosol] + Phosphatidylglycerol (dioctadecanoyl, n-C18:0) [periplasm]
   Genes: WP_006716961.1

56. Phosphatidylglycerol transport via ABC system (n-C18:1, periplasm) (PG181abcpp)
   ATP [cytosol] + H2O [cytosol] + Phosphatidylglycerol (dioctadec-11-enoyl, n-C18:1) [cytosol] -> ADP [cytosol] + H+ [cytosol] + Phosphate [cytosol] + Phosphatidylglycerol (dioctadec-11-enoyl, n-C18:1) [periplasm]
   Genes: WP_006716961.1

57. Phosphatidylglycerophosphate transport via ABC system (n-C12:0, periplasm) (PGP120abcpp)
   ATP [cytosol] + H2O [cytosol] + Phosphatidylglycerophosphate (didodecanoyl, n-C12:0) [cytosol] -> ADP [cytosol] + H+ [cytosol] + Phosphate [cytosol] + Phosphatidylglycerophosphate (didodecanoyl, n-C12:0) [periplasm]
   Genes: WP_006716961.1 or WP_006716962.1

58. Phosphatidylglycerophosphate transport via ABC system (n-C14:0, periplasm) (PGP140abcpp)
   ATP [cytosol] + H2O [cytosol] + Phosphatidylglycerophosphate (ditetradecanoyl, n-C14:0) [cytosol] -> ADP [cytosol] + H+ [cytosol] + Phosphate [cytosol] + Phosphatidylglycerophosphate (ditetradecanoyl, n-C14:0) [periplasm]
   Genes: WP_006716961.1

59. Phosphatidylglycerophosphate transport via ABC system (n-C16:0, periplasm) (PGP160abcpp)
   ATP [cytosol] + H2O [cytosol] + Phosphatidylglycerophosphate (dihexadecanoyl, n-C16:0) [cytosol] -> ADP [cytosol] + H+ [cytosol] + Phosphate [cytosol] + Phosphatidylglycerophosphate (dihexadecanoyl, n-C16:0) [periplasm]
   Genes: WP_006716961.1 or WP_006716962.1

60. Phosphatidylglycerophosphate transport via ABC system (n-C18:0, periplasm) (PGP180abcpp)
   ATP [cytosol] + H2O [cytosol] + Phosphatidylglycerophosphate (dioctadecanoyl, n-C18:0) [cytosol] -> ADP [cytosol] + H+ [cytosol] + Phosphate [cytosol] + Phosphatidylglycerophosphate (dioctadecanoyl, n-C18:0) [periplasm]
   Genes: WP_006716961.1 or WP_006716962.1

61. Phosphatidylglycerophosphate transport via ABC system (n-C18:1, periplasm) (PGP181abcpp)
   ATP [cytosol] + H2O [cytosol] + Phosphatidylglycerophosphate (dioctadec-11-enoyl, n-C18:1) [cytosol] -> ADP [cytosol] + H+ [cytosol] + Phosphate [cytosol] + Phosphatidylglycerophosphate (dioctadec-11-enoyl, n-C18:1) [periplasm]
   Genes: WP_006716961.1 or WP_006716962.1

62. Phosphate transport in via three Na+ symporter (periplasm) (PIt7ipp)
   3 Sodium [periplasm] + Phosphate [periplasm] -> 3 Sodium [cytosol] + Phosphate [cytosol]
   Genes: WP_006716675.1

63. Inorganic diphosphatase (one proton translocation) (periplasm) (PPA_1pp), EC 3.6.1.1
   H2O [cytosol] + Diphosphate [cytosol] -> 2 Phosphate [cytosol] + H+ [periplasm]
   Genes: WP_006716920.1

64. Na+/Propionate symporter (periplasm) (PPAt4pp)
   Sodium [periplasm] + Propionate (n-C3:0) [periplasm] -> Sodium [cytosol] + Propionate (n-C3:0) [cytosol]
   Genes: WP_006715722.1 or WP_006717161.1

65. Propanol transport in via proton symport (periplasm) (PPOHt2pp)
   H+ [periplasm] + 1-Propanol [periplasm] -> H+ [cytosol] + 1-Propanol [cytosol]

66. L-Prolinylglycine (Pro-Gly) transport via ABC system (periplasm) (PROGLYabcpp)
   ATP [cytosol] + H2O [cytosol] + L-Prolinylglycine [periplasm] -> ADP [cytosol] + H+ [cytosol] + Phosphate [cytosol] + L-Prolinylglycine [cytosol]
   Genes: WP_006715702.1 and WP_006715703.1 and WP_006715704.1 and WP_006715705.1 and WP_006715706.1

67. L-proline reversible transport via proton symport (periplasm) (PROt2rpp)
   H+ [periplasm] + L-Proline [periplasm] <-> H+ [cytosol] + L-Proline [cytosol]
   Genes: WP_006715003.1

68. Na+/Proline-L symporter (periplasm) (PROt4pp)
   Sodium [periplasm] + L-Proline [periplasm] -> Sodium [cytosol] + L-Proline [cytosol]
   Genes: WP_006715722.1 or WP_006717161.1

69. Putrescine transport via ABC system (periplasm) (PTRCabcpp), EC 3.6.3.31
   ATP [cytosol] + H2O [cytosol] + Putrescine [periplasm] -> ADP [cytosol] + H+ [cytosol] + Phosphate [cytosol] + Putrescine [cytosol]
   Genes: WP_006716283.1

70. Taurine transport via ABC system (periplasm) (TAURabcpp), EC 3.6.3.36
   ATP [cytosol] + H2O [cytosol] + Taurine [periplasm] -> ADP [cytosol] + H+ [cytosol] + Phosphate [cytosol] + Taurine [cytosol]
   Genes: WP_006718047.1 and WP_006718048.1 and WP_041484284.1

71. L-tyrosine reversible transport via proton symport (periplasm) (TYRt2rpp)
   H+ [periplasm] + L-Tyrosine [periplasm] <-> H+ [cytosol] + L-Tyrosine [cytosol]
   Genes: WP_006715003.1 or WP_006717205.1

72. UHBZ1t LPAREN pp RPAREN (UHBZ1t_pp)
   H+ [periplasm] + 4-Hydroxybenzoate [periplasm] <-> 4-Hydroxybenzoate [cytosol] + H+ [cytosol]
   Genes: WP_006718781.1

73. Uracil transport in via proton symport (periplasm) (URAt2pp)
   H+ [periplasm] + Uracil [periplasm] -> H+ [cytosol] + Uracil [cytosol]
   Genes: WP_006716571.1

74. Arsenate reversible transport via symport (periplasm) (ASO4rt2rpp)
   H+ [periplasm] + Arsenate [periplasm] <-> Arsenate [cytosol] + H+ [cytosol]
   Genes: WP_006715812.1

75. Arsenate transporter via sodium antiport (periplasm) (ASO4t4pp)
   Arsenate [cytosol] + Sodium [periplasm] -> Sodium [cytosol] + Arsenate [periplasm]
   Genes: WP_006715239.1

76. Glutathione export via ABC system (cytoplasm to periplasm) (GTHRDabc2pp)
   ATP [cytosol] + Reduced glutathione [cytosol] + H2O [cytosol] -> ADP [cytosol] + H+ [cytosol] + Phosphate [cytosol] + Reduced glutathione [periplasm]
   Genes: WP_006715471.1

77. Reduced glutathione via ABC system (periplasm) (GTHRDabcpp)
   ATP [cytosol] + H2O [cytosol] + Reduced glutathione [periplasm] -> ADP [cytosol] + Reduced glutathione [cytosol] + H+ [cytosol] + Phosphate [cytosol]